Central Metabolism in Streptomyces thermolilacinus SPC6
Subsystem of EMBL GEMs Streptomyces thermolilacinus SPC6, a genome-scale metabolic model of Streptomyces thermolilacinus SPC6. It holds 6 reactions and 11 genes.
The model file names no subsystems; reactions are grouped by the subsystem or pathway that their identifiers have in BiGG, VMH, KEGG or MetaCyc, so a group may be only a fragment of its pathway.

1. Fumarate reductase / succinate dehydrogenase (irreversible) (periplasmic, membrane potential dissipating) (FRD2rpp)
   Menaquinone 8 [cytosol] + Succinate [cytosol] + 2 H+ [periplasm] -> Fumarate [cytosol] + 2 H+ [cytosol] + Menaquinol 8 [cytosol]
   Genes: WP_023591077.1 and WP_023591078.1 and WP_028964772.1

2. Glycerol-3-phosphate dehydrogenase (FAD) (G3PD), EC 1.1.99.5
   Flavin adenine dinucleotide oxidized + Glycerol 3-phosphate -> Dihydroxyacetone phosphate + Flavin adenine dinucleotide reduced  (cytosol)
   Genes: WP_023589501.1

3. Gamma-hydroxybutyrate dehydrogenase (NADPH) (GHBDHy), EC 1.1.1.-, 1.1.1.
   H+ + Nicotinamide adenine dinucleotide phosphate - reduced + Succinic semialdehyde <-> Gamma-hydroxybutyrate + Nicotinamide adenine dinucleotide phosphate  (cytosol)
   Genes: WP_023591308.1

4. Isobutyryl-CoA mutase (IBTMr), EC 5.4.99.13
   Butanoyl-CoA <-> Isobutyryl-CoA  (cytosol)
   Genes: WP_023586891.1 and WP_023586951.1

5. Inositol 2-dehydrogenase (INS2D), EC 1.1.1.18
   Myo-Inositol + Nicotinamide adenine dinucleotide -> H+ + Nicotinamide adenine dinucleotide - reduced + 2-Inosose  (cytosol)
   Genes: WP_023588727.1 or WP_023590103.1 or WP_023590717.1

6. Pyruvate,phosphate dikinase. (PPDK), EC 2.7.9.1
   ATP + Phosphate + Pyruvate -> AMP + H+ + Phosphoenolpyruvate + Diphosphate  (cytosol)
   Genes: WP_023588808.1

Genes: WP_023591077.1, WP_023591078.1, WP_028964772.1, WP_023589501.1, WP_023591308.1, WP_023586891.1, WP_023586951.1, WP_023588727.1, WP_023590103.1, WP_023590717.1, WP_023588808.1